ADP-L-glycero-beta-D-manno-heptose biosynthesis in Ralstonia insidiosa

Class: Nucleotide-sugar biosynthesis. Proteins placed by automatic annotation (unreviewed entries).

Sub-pathway: ADP-L-glycero-beta-D-manno-heptose from D-glycero-beta-D-manno-heptose 7-phosphate
Step 4 of 4: ADP-glyceromanno-heptose 6-epimerase (EC 5.1.3.20). Genes: hldD (A9Y76_12170, A0A191ZYD4)
  ADP-D-glycero-beta-D-manno-heptose = ADP-L-glycero-beta-D-manno-heptose [RHEA:17577]
